Regulon: F511_23624 targets
Species: Dorcoceras hygrometricum
Database: PlantRegMap
Method: promoter scan with the factor's binding motif, no further support

Genes with the motif in their promoter (2539):
F511_18064, F511_09691, F511_37672, F511_18829, F511_00360, F511_02191, F511_02914, F511_16846, F511_28729, F511_47610, F511_20857, F511_09727, F511_05553, F511_44674, F511_10588, F511_46026, F511_36613, F511_32100, F511_26006, F511_36077, F511_19682, F511_01972, F511_02213, F511_12738, F511_25790,
F511_40074, F511_24980, F511_10707, F511_10213, F511_13728, F511_16979, F511_37230, F511_01776, F511_21936, F511_10216, F511_20106, F511_06264, F511_06288, F511_09720, F511_08952, F511_43540, F511_44889, F511_13713, F511_26557, F511_38959, F511_37570, F511_29057, F511_06758, F511_18949, F511_27318,
F511_02047, F511_31842, F511_37482, F511_12086, F511_06335, F511_13855, F511_23942, F511_27499, F511_08373, F511_43042, F511_42229, F511_20757, F511_14203, F511_26590, F511_04103, F511_37267, F511_46146, F511_44113, F511_14592, F511_21939, F511_12315, F511_37515, F511_02533, F511_25707, F511_40437,
F511_13876, F511_05599, F511_16768, F511_11234, F511_20177, F511_10012, F511_35484, F511_17284, F511_33916, F511_02273, F511_10559, F511_42187, F511_26287, F511_34297, F511_22343, F511_15265, F511_31583, F511_39126, F511_31988, F511_03847, F511_22390, F511_09155, F511_17070, F511_03574, F511_44794,
F511_01782, F511_38653, F511_39605, F511_34804, F511_27192, F511_04773, F511_43598, F511_17044, F511_07459, F511_44748, F511_09120, F511_06503, F511_07541, F511_00786, F511_04209, F511_06432, F511_04399, F511_18556, F511_32861, F511_43203, F511_07501, F511_35545, F511_01874, F511_03368, F511_29892,
F511_40321, F511_18221, F511_17694, F511_13318, F511_25794, F511_41762, F511_07898, F511_46898, F511_02454, F511_01340, F511_39330, F511_02738, F511_39313, F511_05375, F511_04483, F511_13878, F511_11706, F511_31735, F511_11072, F511_34078, F511_11753, F511_35132, F511_09299, F511_27298, F511_08139,
F511_27802, F511_16565, F511_26959, F511_12899, F511_28332, F511_44202, F511_33168, F511_15368, F511_13030, F511_10749, F511_40071, F511_36945, F511_37651, F511_11614, F511_22519, F511_10357, F511_16656, F511_34492, F511_25810, F511_23070, F511_16756, F511_39291, F511_21707, F511_12295, F511_32259,
F511_42561, F511_33121, F511_13230, F511_44032, F511_10676, F511_03077, F511_16368, F511_16790, F511_09967, F511_21516, F511_07275, F511_15011, F511_09284, F511_06065, F511_41836, F511_05455, F511_12381, F511_18244, F511_13356, F511_04956, F511_17835, F511_04411, F511_38745, F511_44956, F511_13655,
F511_44888, F511_24954, F511_38226, F511_07756, F511_04508, F511_36545, F511_00598, F511_40909, F511_06045, F511_34115, F511_18051, F511_19658, F511_30814, F511_09106, F511_10678, F511_20499, F511_02146, F511_17285, F511_37609, F511_39577, F511_14916, F511_06600, F511_41178, F511_06716, F511_42710,
F511_19835, F511_39013, F511_35324, F511_32768, F511_04876, F511_44731, F511_40266, F511_39473, F511_40103, F511_04183, F511_14190, F511_19568, F511_29811, F511_08794, F511_18372, F511_41174, F511_23935, F511_25138, F511_12839, F511_06779, F511_27012, F511_33547, F511_02045, F511_37864, F511_01570,
F511_00617, F511_23503, F511_12759, F511_24432, F511_34728, F511_04580, F511_10302, F511_21256, F511_25161, F511_25103, F511_15062, F511_19845, F511_16697, F511_09965, F511_42356, F511_14490, F511_18728, F511_32386, F511_39481, F511_41333, F511_29972, F511_01916, F511_01743, F511_30843, F511_38082,
F511_21200, F511_20002, F511_41949, F511_10009, F511_32984, F511_08352, F511_40200, F511_06349, F511_16154, F511_39854, F511_27851, F511_00460, F511_35920, F511_21683, F511_11326, F511_11152, F511_20142, F511_42462, F511_06092, F511_40597, F511_40268, F511_32296, F511_16576, F511_08272, F511_04928,
F511_17756, F511_46007, F511_10055, F511_41351, F511_27091, F511_18164, F511_39802, F511_16699, F511_34440, F511_04065, F511_06927, F511_33315, F511_15392, F511_38692, F511_24257, F511_31585, F511_30956, F511_29864, F511_37834, F511_39722, F511_30154, F511_39175, F511_21791, F511_18379, F511_24700,
F511_00407, F511_07626, F511_02277, F511_24050, F511_27935, F511_32588, F511_20671, F511_44048, F511_24137, F511_33789, F511_43297, F511_36853, F511_32603, F511_02343, F511_34877, F511_14119, F511_03989, F511_06709, F511_25616, F511_42232, F511_21007, F511_03666, F511_41574, F511_06265, F511_09170,
F511_14776, F511_18170, F511_35727, F511_41946, F511_23615, F511_20858, F511_34733, F511_44951, F511_23366, F511_32434, F511_15103, F511_28616, F511_13638, F511_01242, F511_27781, F511_22193, F511_10154, F511_01829, F511_00402, F511_44367, F511_01711, F511_16828, F511_18846, F511_08148, F511_32452,
F511_09213, F511_28444, F511_37730, F511_32587, F511_14676, F511_01642, F511_05361, F511_06017, F511_29313, F511_29153, F511_39930, F511_21125, F511_18876, F511_18276, F511_31243, F511_09280, F511_42413, F511_12101, F511_22062, F511_38671, F511_08992, F511_30535, F511_25552, F511_16111, F511_40936,
F511_24472, F511_14001, F511_30584, F511_18635, F511_21983, F511_34916, F511_08835, F511_36370, F511_29376, F511_13309, F511_17144, F511_24071, F511_28259, F511_03400, F511_41137, F511_23607, F511_07080, F511_13646, F511_06427, F511_04161, F511_23322, F511_23668, F511_15715, F511_37408, F511_27859,
F511_01075, F511_28921, F511_14084, F511_35243, F511_40469, F511_01348, F511_03825, F511_13073, F511_38676, F511_33275, F511_29773, F511_22105, F511_02888, F511_24229, F511_11445, F511_36730, F511_26868, F511_00662, F511_24532, F511_14002, F511_32729, F511_19966, F511_31716, F511_05511, F511_06064,
F511_20773, F511_30994, F511_07379, F511_14291, F511_15464, F511_40920, F511_26956, F511_13668, F511_11334, F511_40187, F511_21920, F511_35576, F511_46734, F511_10064, F511_00398, F511_09325, F511_06811, F511_05151, F511_05685, F511_27052, F511_20130, F511_40978, F511_01823, F511_07207, F511_16998,
F511_42359, F511_02546, F511_36676, F511_30762, F511_18581, F511_11644, F511_38881, F511_26663, F511_23035, F511_00569, F511_36189, F511_12167, F511_26698, F511_34248, F511_24535, F511_02008, F511_02085, F511_15160, F511_14706, F511_01408, F511_03150, F511_33123, F511_04380, F511_30257, F511_13882,
F511_08259, F511_23597, F511_07966, F511_00057, F511_34441, F511_21985, F511_23527, F511_05413, F511_05579, F511_18398, F511_00547, F511_18750, F511_07287, F511_05624, F511_04460, F511_11171, F511_05364, F511_07616, F511_10857, F511_39203, F511_40275, F511_44478, F511_06195, F511_25570, F511_26491,
F511_23061, F511_03762, F511_01647, F511_39024, F511_01017, F511_13332, F511_03170, F511_05591, F511_13965, F511_36847, F511_19599, F511_37443, F511_06326, F511_37713, F511_10962, F511_12602, F511_34589, F511_15105, F511_15482, F511_08776, F511_09271, F511_28648, F511_11042, F511_03413, F511_23654,
F511_11721, F511_08758, F511_05163, F511_36906, F511_27995, F511_08345, F511_23406, F511_02113, F511_24854, F511_22524, F511_07204, F511_13273, F511_39236, F511_16287, F511_40817, F511_12348, F511_19557, F511_14650, F511_34958, F511_24567, F511_14648, F511_18156, F511_00634, F511_37550, F511_16318,
F511_42586, F511_04778, F511_40029, F511_11626, F511_32315, F511_37801, F511_42554, F511_32515, F511_15605, F511_25967, F511_03834, F511_18623, F511_03366, F511_00456, F511_27562, F511_16733, F511_02475, F511_28244, F511_13997, F511_21580, F511_12187, F511_35786, F511_06576, F511_02624, F511_41564,
F511_03027, F511_06636, F511_28502, F511_32448, F511_10471, F511_41057, F511_27382, F511_04423, F511_06374, F511_07612, F511_23109, F511_40201, F511_19814, F511_01529, F511_23249, F511_12418, F511_26302, F511_19235, F511_00689, F511_38513, F511_17877, F511_33376, F511_03573, F511_04396, F511_30322,
F511_00302, F511_01814, F511_08170, F511_02494, F511_32081, F511_32985, F511_00673, F511_09205, F511_02768, F511_34945, F511_24117, F511_43849, F511_03890, F511_32101, F511_11418, F511_28133, F511_08328, F511_46174, F511_35686, F511_10320, F511_07968, F511_17917, F511_19134, F511_24783, F511_03857,
F511_23251, F511_03362, F511_31751, F511_35689, F511_25921, F511_25982, F511_41901, F511_46934, F511_28469, F511_30894, F511_17404, F511_37360, F511_08282, F511_00047, F511_27132, F511_07729, F511_33975, F511_23666, F511_32598, F511_37722, F511_23040, F511_13142, F511_04072, F511_03728, F511_36655,
F511_25679, F511_14171, F511_09518, F511_44580, F511_16796, F511_04028, F511_26637, F511_28078, F511_35423, F511_37942, F511_24586, F511_40119, F511_08329, F511_10379, F511_32303, F511_20715, F511_27083, F511_08258, F511_02809, F511_31677, F511_41488, F511_11479, F511_32358, F511_24660, F511_14386,
F511_07449, F511_10571, F511_09726, F511_36414, F511_25690, F511_22217, F511_29598, F511_11116, F511_37571, F511_00934, F511_16505, F511_26412, F511_21682, F511_01035, F511_04206, F511_31152, F511_35821, F511_37655, F511_41393, F511_24726, F511_31341, F511_21962, F511_34616, F511_40287, F511_41873,
F511_46535, F511_07789, F511_10570, F511_23962, F511_37446, F511_00308, F511_00499, F511_28428, F511_10715, F511_03689, F511_05338, F511_44223, F511_26194, F511_32415, F511_39164, F511_30907, F511_05189, F511_41498, F511_01052, F511_27384, F511_29845, F511_40163, F511_14407, F511_19812, F511_32808,
F511_24171, F511_28772, F511_05176, F511_34446, F511_29655, F511_13684, F511_05051, F511_42096, F511_39107, F511_17919, F511_01462, F511_40642, F511_23520, F511_32323, F511_33944, F511_31993, F511_31650, F511_05566, F511_17019, F511_10071, F511_47571, F511_43313, F511_24810, F511_17403, F511_22695,
F511_30071, F511_26185, F511_03858, F511_15628, F511_20602, F511_02554, F511_20417, F511_45116, F511_35240, F511_09058, F511_30014, F511_05132, F511_40690, F511_22614, F511_43054, F511_19222, F511_39413, F511_34148, F511_28852, F511_04872, F511_18673, F511_32781, F511_29467, F511_31435, F511_08633,
F511_30114, F511_44772, F511_07700, F511_06522, F511_28288, F511_18377, F511_26810, F511_05785, F511_17132, F511_37481, F511_06060, F511_12073, F511_27998, F511_32998, F511_34165, F511_40725, F511_08651, F511_16404, F511_04372, F511_34678, F511_14096, F511_23177, F511_04162, F511_01513, F511_10111,
F511_45624, F511_13122, F511_26030, F511_38837, F511_22164, F511_12334, F511_15924, F511_03804, F511_11825, F511_35793, F511_19698, F511_21063, F511_00573, F511_19336, F511_42621, F511_13942, F511_30688, F511_20188, F511_17858, F511_25544, F511_01735, F511_32327, F511_10444, F511_29356, F511_14161,
F511_11592, F511_24160, F511_14717, F511_00618, F511_01170, F511_27491, F511_23196, F511_08162, F511_08376, F511_19363, F511_12115, F511_16098, F511_42129, F511_45700, F511_41637, F511_30678, F511_13267, F511_14066, F511_40381, F511_17639, F511_21790, F511_25546, F511_37523, F511_43271, F511_04700,
F511_40629, F511_17895, F511_03113, F511_06082, F511_26079, F511_22120, F511_06826, F511_10270, F511_06014, F511_25525, F511_33231, F511_03222, F511_12127, F511_30382, F511_32699, F511_02804, F511_41157, F511_00738, F511_08152, F511_35751, F511_32332, F511_18802, F511_32444, F511_09762, F511_35274,
F511_17549, F511_09682, F511_11381, F511_30287, F511_06519, F511_26389, F511_16144, F511_03264, F511_21032, F511_33321, F511_07097, F511_06379, F511_41538, F511_42291, F511_00844, F511_34293, F511_05068, F511_42525, F511_22176, F511_10329, F511_28983, F511_11693, F511_03024, F511_07511, F511_28149,
F511_14065, F511_25442, F511_06646, F511_19668, F511_34532, F511_39311, F511_30058, F511_08562, F511_17563, F511_04742, F511_24305, F511_30763, F511_14269, F511_26269, F511_18348, F511_21736, F511_31563, F511_32480, F511_34050, F511_04829, F511_26089, F511_22536, F511_06402, F511_36846, F511_03877,
F511_41043, F511_22121, F511_30262, F511_31821, F511_12462, F511_06669, F511_16744, F511_16935, F511_33639, F511_20438, F511_31069, F511_24070, F511_04567, F511_40701, F511_37881, F511_38860, F511_40975, F511_05704, F511_03031, F511_29670, F511_03148, F511_05662, F511_31370, F511_21573, F511_05948,
F511_00656, F511_07399, F511_41590, F511_05488, F511_02736, F511_04373, F511_38417, F511_13025, F511_17121, F511_44996, F511_01421, F511_25791, F511_29822, F511_36095, F511_38732, F511_09846, F511_42623, F511_40472, F511_27303, F511_02558, F511_20282, F511_22511, F511_03220, F511_12064, F511_32570,
F511_10991, F511_18492, F511_39918, F511_42484, F511_41143, F511_01246, F511_14297, F511_20956, F511_43362, F511_05470, F511_08368, F511_43015, F511_34927, F511_27090, F511_45209, F511_05126, F511_36681, F511_18473, F511_06588, F511_18571, F511_18452, F511_23818, F511_25504, F511_31541, F511_04070,
F511_43000, F511_17351, F511_13988, F511_40611, F511_10455, F511_26609, F511_25366, F511_42476, F511_04758, F511_41060, F511_27785, F511_13129, F511_40138, F511_42355, F511_01068, F511_05228, F511_04588, F511_34875, F511_44146, F511_34834, F511_00212, F511_05580, F511_41545, F511_21566, F511_37820,
F511_26528, F511_00359, F511_42429, F511_25273, F511_21649, F511_23646, F511_13885, F511_18295, F511_27415, F511_05185, F511_15725, F511_11488, F511_24200, F511_08283, F511_27092, F511_23323, F511_42119, F511_31126, F511_23519, F511_03224, F511_26737, F511_22396, F511_38571, F511_46214, F511_26702,
F511_32263, F511_30238, F511_26525, F511_09493, F511_03875, F511_01129, F511_01275, F511_11111, F511_05108, F511_30241, F511_18129, F511_42283, F511_06259, F511_40131, F511_03403, F511_23495, F511_20648, F511_38699, F511_10306, F511_14947, F511_35181, F511_03582, F511_43123, F511_20305, F511_09872,
F511_09185, F511_36231, F511_25100, F511_40947, F511_13287, F511_06783, F511_00593, F511_27137, F511_18201, F511_10798, F511_03205, F511_10599, F511_12860, F511_33656, F511_26649, F511_07901, F511_30801, F511_26837, F511_01564, F511_07387, F511_29289, F511_16746, F511_33862, F511_24463, F511_01069,
F511_00576, F511_12229, F511_24182, F511_31584, F511_36018, F511_42748, F511_11189, F511_17330, F511_39953, F511_35985, F511_34993, F511_27830, F511_36032, F511_29572, F511_34290, F511_31867, F511_18528, F511_18488, F511_42366, F511_28242, F511_17753, F511_22096, F511_43915, F511_27271, F511_38617,
F511_01880, F511_42084, F511_09465, F511_33359, F511_11584, F511_05000, F511_21495, F511_31066, F511_09092, F511_25804, F511_03767, F511_19547, F511_24049, F511_22872, F511_24983, F511_19621, F511_16440, F511_22141, F511_03435, F511_04418, F511_07252, F511_17828, F511_02243, F511_14348, F511_45606,
F511_44977, F511_36806, F511_32883, F511_01915, F511_26957, F511_34679, F511_34619, F511_05125, F511_21802, F511_16021, F511_08853, F511_39987, F511_12353, F511_30131, F511_34602, F511_35199, F511_41657, F511_26728, F511_43905, F511_05409, F511_39075, F511_09683, F511_33154, F511_14434, F511_32911,
F511_36686, F511_18162, F511_35658, F511_16851, F511_10030, F511_22234, F511_06371, F511_38630, F511_11820, F511_40628, F511_38902, F511_25669, F511_10232, F511_32150, F511_22253, F511_23655, F511_35355, F511_08599, F511_04882, F511_19340, F511_13772, F511_33621, F511_00316, F511_06366, F511_16064,
F511_38628, F511_18108, F511_25592, F511_24087, F511_02942, F511_27272, F511_23103, F511_42125, F511_29796, F511_41237, F511_11829, F511_36320, F511_14982, F511_31767, F511_07488, F511_23722, F511_44422, F511_17457, F511_22894, F511_25336, F511_27850, F511_34289, F511_06369, F511_13712, F511_04182,
F511_19228, F511_36745, F511_21873, F511_10916, F511_29667, F511_02180, F511_43412, F511_13292, F511_30357, F511_38480, F511_04768, F511_41793, F511_02897, F511_16108, F511_10534, F511_07490, F511_23479, F511_07206, F511_15608, F511_00350, F511_07825, F511_45932, F511_30986, F511_00754, F511_11461,
F511_18411, F511_06804, F511_18496, F511_29519, F511_28398, F511_06864, F511_11503, F511_01626, F511_19892, F511_23455, F511_40142, F511_00096, F511_00312, F511_26166, F511_03013, F511_03657, F511_31811, F511_13815, F511_12784, F511_18082, F511_11319, F511_42230, F511_42456, F511_12678, F511_16818,
F511_01025, F511_07740, F511_37494, F511_42033, F511_06475, F511_28431, F511_04180, F511_20750, F511_41071, F511_00361, F511_36191, F511_34921, F511_07120, F511_37736, F511_18163, F511_27114, F511_11789, F511_01653, F511_40607, F511_39738, F511_04917, F511_03614, F511_30880, F511_08739, F511_44468,
F511_20835, F511_20236, F511_07652, F511_17133, F511_08600, F511_17152, F511_19661, F511_34633, F511_36049, F511_00882, F511_16738, F511_16952, F511_04890, F511_43678, F511_33385, F511_07492, F511_03823, F511_13081, F511_06579, F511_26723, F511_27878, F511_37096, F511_39066, F511_24170, F511_41673,
F511_04835, F511_44735, F511_13393, F511_20175, F511_27547, F511_38294, F511_44932, F511_17871, F511_38912, F511_23924, F511_10930, F511_45581, F511_43278, F511_22744, F511_30879, F511_45176, F511_13275, F511_46358, F511_19683, F511_29477, F511_18602, F511_19334, F511_13654, F511_05023, F511_20894,
F511_46480, F511_42223, F511_14370, F511_18369, F511_34515, F511_14548, F511_11484, F511_11376, F511_05714, F511_05316, F511_38786, F511_19655, F511_23778, F511_04824, F511_19357, F511_16769, F511_40109, F511_40368, F511_09916, F511_01979, F511_13057, F511_15473, F511_00549, F511_32503, F511_37893,
F511_16945, F511_14538, F511_39147, F511_12873, F511_25145, F511_31220, F511_12695, F511_03446, F511_45251, F511_41717, F511_43194, F511_42560, F511_03131, F511_08428, F511_02690, F511_12423, F511_05838, F511_38597, F511_36975, F511_12544, F511_45267, F511_05514, F511_01947, F511_16671, F511_40478,
F511_01791, F511_43581, F511_37159, F511_14352, F511_38926, F511_10478, F511_32696, F511_22724, F511_20181, F511_00866, F511_11398, F511_10244, F511_10576, F511_32233, F511_20784, F511_07524, F511_16823, F511_35242, F511_40082, F511_36128, F511_15047, F511_11572, F511_31417, F511_04923, F511_29079,
F511_35213, F511_33617, F511_20176, F511_42425, F511_16555, F511_23175, F511_14380, F511_35635, F511_14129, F511_42455, F511_19404, F511_06271, F511_10520, F511_00172, F511_24113, F511_36039, F511_03428, F511_27655, F511_02902, F511_07058, F511_43694, F511_10090, F511_13290, F511_15898, F511_05500,
F511_37265, F511_26710, F511_36898, F511_13152, F511_13699, F511_39780, F511_21692, F511_02075, F511_38310, F511_04172, F511_00202, F511_37299, F511_44471, F511_11233, F511_22762, F511_24651, F511_41448, F511_40596, F511_25600, F511_33882, F511_27912, F511_01051, F511_19149, F511_09815, F511_13587,
F511_40491, F511_10452, F511_36636, F511_36903, F511_27216, F511_29137, F511_19645, F511_32753, F511_40215, F511_29561, F511_04273, F511_39603, F511_26854, F511_37546, F511_11453, F511_15228, F511_00022, F511_10398, F511_38459, F511_18587, F511_35201, F511_44120, F511_15297, F511_06938, F511_31482,
F511_25183, F511_02858, F511_06444, F511_10253, F511_31648, F511_30388, F511_20468, F511_20566, F511_05794, F511_13612, F511_09590, F511_14596, F511_33113, F511_12308, F511_04942, F511_03340, F511_06740, F511_38988, F511_26407, F511_10275, F511_22943, F511_04779, F511_18737, F511_29971, F511_42441,
F511_02334, F511_44310, F511_08135, F511_37034, F511_28537, F511_27587, F511_15298, F511_38775, F511_33318, F511_08586, F511_31717, F511_23010, F511_27044, F511_25480, F511_16941, F511_04643, F511_01839, F511_43932, F511_02401, F511_34774, F511_37698, F511_11643, F511_10309, F511_18530, F511_21282,
F511_12340, F511_44261, F511_23083, F511_35340, F511_34409, F511_44987, F511_04927, F511_12068, F511_03557, F511_31049, F511_37593, F511_17450, F511_14807, F511_23066, F511_38004, F511_15460, F511_05673, F511_44197, F511_13268, F511_04564, F511_30644, F511_17767, F511_09275, F511_22184, F511_04554,
F511_23689, F511_39184, F511_13342, F511_06909, F511_31891, F511_39243, F511_19864, F511_12652, F511_39836, F511_20184, F511_39624, F511_43807, F511_47327, F511_38889, F511_34181, F511_03336, F511_18504, F511_01983, F511_39209, F511_03796, F511_17081, F511_05031, F511_34795, F511_09741, F511_09731,
F511_13760, F511_05093, F511_14445, F511_20309, F511_28481, F511_01849, F511_00815, F511_23320, F511_16852, F511_26144, F511_35983, F511_20643, F511_27636, F511_42506, F511_40365, F511_41840, F511_39837, F511_11997, F511_29766, F511_05355, F511_01136, F511_35670, F511_11696, F511_21662, F511_36809,
F511_38506, F511_18681, F511_03005, F511_30574, F511_31902, F511_43970, F511_10748, F511_25936, F511_09754, F511_33081, F511_22755, F511_19941, F511_09528, F511_35084, F511_44649, F511_01225, F511_16300, F511_34655, F511_01217, F511_04800, F511_08719, F511_11542, F511_23410, F511_43273, F511_45992,
F511_00646, F511_30435, F511_43002, F511_45965, F511_23248, F511_11607, F511_41503, F511_08997, F511_37793, F511_27082, F511_14290, F511_44158, F511_34072, F511_13864, F511_20049, F511_03580, F511_42255, F511_44118, F511_26402, F511_38155, F511_28021, F511_36683, F511_25140, F511_07641, F511_04129,
F511_21400, F511_13578, F511_42551, F511_05682, F511_39890, F511_10243, F511_33491, F511_31499, F511_00801, F511_31502, F511_12390, F511_22006, F511_43454, F511_21529, F511_42529, F511_00282, F511_33762, F511_12711, F511_25596, F511_34722, F511_44038, F511_17525, F511_42213, F511_43164, F511_01039,
F511_29784, F511_42544, F511_14280, F511_20015, F511_13421, F511_43571, F511_39292, F511_06156, F511_40188, F511_09909, F511_45326, F511_03378, F511_17485, F511_28514, F511_24886, F511_39398, F511_04655, F511_27506, F511_20433, F511_40141, F511_09169, F511_14018, F511_38698, F511_21036, F511_35415,
F511_41266, F511_22557, F511_22037, F511_19210, F511_14311, F511_46294, F511_23395, F511_42272, F511_08153, F511_44554, F511_29188, F511_44654, F511_20553, F511_40325, F511_36845, F511_39279, F511_37166, F511_35402, F511_15484, F511_34361, F511_07935, F511_30687, F511_38278, F511_10287, F511_22822,
F511_00875, F511_01218, F511_29407, F511_26673, F511_24085, F511_36675, F511_12421, F511_19313, F511_06994, F511_20149, F511_21752, F511_18235, F511_30329, F511_27452, F511_25380, F511_02900, F511_04600, F511_21494, F511_21544, F511_21578, F511_29256, F511_25425, F511_21248, F511_38938, F511_46059,
F511_12193, F511_39090, F511_18854, F511_16813, F511_32731, F511_09892, F511_18868, F511_01321, F511_30983, F511_30878, F511_04188, F511_32213, F511_11273, F511_35341, F511_16545, F511_10131, F511_25812, F511_27134, F511_13276, F511_05010, F511_10021, F511_37257, F511_33203, F511_23290, F511_08359,
F511_12140, F511_34417, F511_15959, F511_23762, F511_36936, F511_15595, F511_12420, F511_01757, F511_03035, F511_28101, F511_07826, F511_23611, F511_21066, F511_22180, F511_08254, F511_03581, F511_32918, F511_07476, F511_13659, F511_03595, F511_42258, F511_06350, F511_23425, F511_43613, F511_01125,
F511_38855, F511_16690, F511_41571, F511_16861, F511_07324, F511_38997, F511_02849, F511_45375, F511_46636, F511_40783, F511_28991, F511_01339, F511_38247, F511_22010, F511_23161, F511_43715, F511_17311, F511_15527, F511_05009, F511_17666, F511_42726, F511_16847, F511_37507, F511_08443, F511_36698,
F511_11619, F511_46038, F511_07889, F511_31188, F511_12133, F511_24496, F511_00053, F511_02513, F511_43652, F511_09899, F511_00143, F511_25406, F511_03756, F511_42836, F511_06054, F511_46313, F511_34186, F511_25796, F511_08884, F511_21523, F511_27494, F511_06141, F511_26107, F511_41461, F511_09984,
F511_22950, F511_03315, F511_35855, F511_05352, F511_17278, F511_03050, F511_18727, F511_26337, F511_38308, F511_06861, F511_39283, F511_08301, F511_02220, F511_41759, F511_08262, F511_37767, F511_20103, F511_29266, F511_40561, F511_23063, F511_30399, F511_10513, F511_02013, F511_00287, F511_24955,
F511_00811, F511_02302, F511_00915, F511_22699, F511_08718, F511_15904, F511_43676, F511_10225, F511_21112, F511_43243, F511_36311, F511_42755, F511_05575, F511_24936, F511_01832, F511_26047, F511_38492, F511_02138, F511_14003, F511_05887, F511_24523, F511_32365, F511_11680, F511_21632, F511_19223,
F511_29231, F511_08310, F511_12844, F511_41966, F511_11005, F511_12497, F511_42185, F511_11918, F511_17944, F511_27131, F511_01602, F511_44940, F511_09067, F511_32450, F511_03296, F511_26170, F511_35059, F511_32083, F511_27735, F511_14879, F511_45103, F511_45669, F511_36316, F511_17980, F511_10907,
F511_27477, F511_34614, F511_04019, F511_39369, F511_33450, F511_17355, F511_40893, F511_42208, F511_37875, F511_05088, F511_08780, F511_13751, F511_40942, F511_16022, F511_39791, F511_09421, F511_13109, F511_41912, F511_02618, F511_36457, F511_21378, F511_00413, F511_27208, F511_35468, F511_40876,
F511_38167, F511_07649, F511_07260, F511_35042, F511_31259, F511_41985, F511_14007, F511_30951, F511_34508, F511_40685, F511_33387, F511_01208, F511_45699, F511_35389, F511_32106, F511_37447, F511_38829, F511_35185, F511_38150, F511_10751, F511_33159, F511_35510, F511_19704, F511_06545, F511_40032,
F511_04767, F511_35615, F511_08601, F511_13734, F511_00327, F511_07513, F511_33790, F511_05810, F511_17039, F511_42191, F511_05178, F511_10756, F511_35331, F511_29619, F511_15289, F511_36047, F511_01048, F511_35531, F511_16109, F511_17326, F511_28894, F511_14523, F511_02825, F511_43904, F511_35879,
F511_40815, F511_21636, F511_18248, F511_09218, F511_23880, F511_22784, F511_17101, F511_42646, F511_19726, F511_31900, F511_21171, F511_04005, F511_09012, F511_42903, F511_21896, F511_47116, F511_35258, F511_34509, F511_20344, F511_19777, F511_00988, F511_35569, F511_31820, F511_42339, F511_02130,
F511_31689, F511_01628, F511_15109, F511_39206, F511_26938, F511_18252, F511_29785, F511_17945, F511_01585, F511_26017, F511_24839, F511_15312, F511_00778, F511_21766, F511_36781, F511_17283, F511_05974, F511_29535, F511_30029, F511_29659, F511_37958, F511_36078, F511_09800, F511_18470, F511_18404,
F511_13018, F511_44185, F511_36628, F511_24347, F511_04279, F511_22394, F511_18579, F511_10472, F511_30182, F511_47203, F511_33472, F511_11590, F511_00763, F511_15318, F511_07572, F511_39455, F511_20717, F511_01806, F511_35021, F511_20120, F511_02715, F511_06849, F511_45244, F511_32220, F511_29799,
F511_31837, F511_04645, F511_13785, F511_36924, F511_04843, F511_05602, F511_39588, F511_18392, F511_43148, F511_19338, F511_16142, F511_06499, F511_15320, F511_37977, F511_39910, F511_18280, F511_12769, F511_01496, F511_04874, F511_06308, F511_31529, F511_40477, F511_13701, F511_28240, F511_25485,
F511_18676, F511_45565, F511_38635, F511_10807, F511_06458, F511_44828, F511_01775, F511_40124, F511_26796, F511_32468, F511_00987, F511_21288, F511_45533, F511_43603, F511_19423, F511_15241, F511_19635, F511_37569, F511_01168, F511_10062, F511_26727, F511_10142, F511_03636, F511_33112, F511_06027,
F511_43740, F511_28692, F511_29369, F511_05063, F511_08003, F511_35698, F511_23246, F511_25416, F511_33262, F511_44726, F511_40712, F511_35964, F511_38068, F511_13531, F511_37426, F511_30830, F511_40548, F511_42363, F511_18222, F511_31196, F511_29772, F511_03076, F511_34109, F511_13980, F511_13143,
F511_14816, F511_09226, F511_21055, F511_22775, F511_22612, F511_40697, F511_12946, F511_30518, F511_43451, F511_25097, F511_21918, F511_39924, F511_14977, F511_17122, F511_43595, F511_14930, F511_08266, F511_19562, F511_31554, F511_37019, F511_06835, F511_05743, F511_31984, F511_13510, F511_24399,
F511_39945, F511_35712, F511_03658, F511_06815, F511_32708, F511_28890, F511_09129, F511_35977, F511_16688, F511_00367, F511_22097, F511_33542, F511_26137, F511_38552, F511_18205, F511_42648, F511_28132, F511_04478, F511_46110, F511_36616, F511_09181, F511_06198, F511_11280, F511_41218, F511_16041,
F511_26070, F511_00806, F511_04584, F511_07764, F511_35905, F511_43387, F511_18539, F511_13892, F511_06272, F511_05971, F511_22378, F511_15346, F511_40466, F511_37999, F511_41699, F511_10166, F511_23660, F511_32354, F511_29088, F511_13285, F511_02579, F511_02903, F511_11143, F511_08459, F511_14914,
F511_13680, F511_08618, F511_18122, F511_00145, F511_42510, F511_24638, F511_03258, F511_40747, F511_35401, F511_19005, F511_29462, F511_04852, F511_32020, F511_09633, F511_19388, F511_44671, F511_09656, F511_10235, F511_32121, F511_10863, F511_12559, F511_00083, F511_09897, F511_15880, F511_28698,
F511_14404, F511_06211, F511_18706, F511_39560, F511_40169, F511_01852, F511_02250, F511_09953, F511_34340, F511_28988, F511_04894, F511_21021, F511_13656, F511_39702, F511_23886, F511_11438, F511_21986, F511_13001, F511_23697, F511_14991, F511_04712, F511_31723, F511_00993, F511_27045, F511_01133,
F511_41770, F511_05944, F511_29472, F511_42385, F511_06401, F511_20764, F511_41827, F511_23862, F511_07373, F511_22542, F511_38348, F511_04404, F511_12610, F511_32255, F511_41332, F511_42902, F511_34208, F511_16786, F511_19624, F511_05226, F511_24383, F511_00600, F511_03827, F511_41742, F511_43026,
F511_16443, F511_15878, F511_06640, F511_30593, F511_39724, F511_01770, F511_01230, F511_23518, F511_38282, F511_26579, F511_16987, F511_28708, F511_31025, F511_33317, F511_31960, F511_34502, F511_23372, F511_14039, F511_31510, F511_02447, F511_05376, F511_39653, F511_24736, F511_19647, F511_01196,
F511_04871, F511_08768, F511_44351, F511_27475, F511_01118, F511_32974, F511_03785, F511_38751, F511_09549, F511_10733, F511_34016, F511_41104, F511_00333, F511_29672, F511_40156, F511_32568, F511_26238, F511_40724, F511_41689, F511_40039, F511_13911, F511_28350, F511_10937, F511_24778, F511_31538,
F511_44094, F511_10022, F511_33493, F511_16158, F511_11766, F511_19083, F511_16845, F511_02427, F511_26526, F511_24587, F511_37076, F511_43479, F511_41396, F511_25413, F511_30047, F511_20345, F511_09197, F511_01838, F511_20409, F511_11344, F511_38684, F511_06459, F511_04669, F511_41554, F511_00027,
F511_17297, F511_09176, F511_31567, F511_43303, F511_35275, F511_14444, F511_20459, F511_14025, F511_15856, F511_25953, F511_07367, F511_32830, F511_13123, F511_07169, F511_37993, F511_04548, F511_38105, F511_40782, F511_29663, F511_31534, F511_17187, F511_11314, F511_27602, F511_21081, F511_15179,
F511_32387, F511_40761, F511_11456, F511_01522, F511_01352, F511_37071, F511_01076, F511_33394, F511_29867, F511_09442, F511_40198, F511_21149, F511_28976, F511_20546, F511_45104, F511_35268, F511_09654, F511_06030, F511_38903, F511_10574, F511_03833, F511_35508, F511_28275, F511_15921, F511_36960,
F511_22051, F511_23157, F511_22287, F511_08575, F511_27019, F511_02887, F511_02097, F511_22056, F511_26653, F511_20787, F511_45032, F511_06173, F511_44453, F511_37368, F511_42664, F511_18634, F511_30511, F511_18133, F511_42660, F511_45037, F511_28001, F511_22525, F511_27759, F511_15498, F511_15606,
F511_31150, F511_42444, F511_25636, F511_22192, F511_00455, F511_08583, F511_07246, F511_08801, F511_26024, F511_13537, F511_09862, F511_11731, F511_11761, F511_38456, F511_28538, F511_03327, F511_44165, F511_13798, F511_21158, F511_09832, F511_31827, F511_29075, F511_38205, F511_15793, F511_12748,
F511_12855, F511_00884, F511_43502, F511_02265, F511_39489, F511_27467, F511_13586, F511_00177, F511_00050, F511_42076, F511_01335, F511_10428, F511_05080, F511_06244
